Organism: Halorubrum xinjiangense. Proteins placed by automatic annotation (unreviewed entries).

Member: GTP cyclohydrolase IV (EC 3.5.4.39). Genes: mptA (SAMN04488067_102201, A0A1G7IWM6)
  GTP + H2O = 7,8-dihydroneopterin 2',3'-cyclic phosphate + formate + diphosphate + H(+) [RHEA:25860]

Pathway: 5,6,7,8-tetrahydromethanopterin biosynthesis (cofactor biosynthesis) in Halorubrum xinjiangense.
